Organism: Canis lupus familiaris. Proteins placed by automatic annotation (unreviewed entries).

Sub-pathway: (R)-lactate from methylglyoxal
Step 1 of 2: lactoylglutathione lyase (EC 4.4.1.5). Genes: GLO1 (A0A8I3NIZ1)
  (R)-S-lactoylglutathione = methylglyoxal + glutathione [RHEA:19069]

Pathway: methylglyoxal degradation (secondary metabolite metabolism) in Canis lupus familiaris.
